# Cell wall organisation > pectin > modification and degradation > pectin-dependent cell adhesion

Organism: Oryza sativa Japonica Group
Source: MapMan bin assignment (MapMan store resource 541)

Cell wall organisation > pectin > modification and degradation > pectin-dependent cell adhesion > glycosyltransferase (QUA1) (1):
LOC4329416

Cell wall organisation > pectin > modification and degradation > pectin-dependent cell adhesion > pectin methyltransferase (QUA2) (1):
LOC4330770

Cell wall organisation > pectin > modification and degradation > pectin-dependent cell adhesion > fucosyl transferase (ESMD) (4):
- LOC4327396 (protein ESMERALDA 1)
- LOC4339009 (protein ESMERALDA 1)
- LOC4351641 (O-fucosyltransferase 9)
- LOC9266221 (O-fucosyltransferase 9)

Cell wall organisation > pectin > modification and degradation > pectin-dependent cell adhesion > fucosyl transferase (FRB) (3):
- LOC4347185 (O-fucosyltransferase 35)
- LOC4338963 (O-fucosyltransferase 19)
- LOC4324806 (O-fucosyltransferase 19)

Cell wall organisation > pectin > modification and degradation > pectin-dependent cell adhesion > regulatory protein (ELMO) (2):
- LOC4336313 (uncharacterized LOC4336313)
- LOC4334296 (uncharacterized LOC4334296)

Identifier: 21.3.5.5
Parent bin: Cell wall organisation > pectin > modification and degradation
Child terms with annotated genes: Cell wall organisation > pectin > modification and degradation > pectin-dependent cell adhesion > glycosyltransferase (QUA1) (1); Cell wall organisation > pectin > modification and degradation > pectin-dependent cell adhesion > pectin methyltransferase (QUA2) (1); Cell wall organisation > pectin > modification and degradation > pectin-dependent cell adhesion > fucosyl transferase (ESMD) (4); Cell wall organisation > pectin > modification and degradation > pectin-dependent cell adhesion > fucosyl transferase (FRB) (3); Cell wall organisation > pectin > modification and degradation > pectin-dependent cell adhesion > regulatory protein (ELMO) (2)
